A KEGG organism pathway
Organism: Moritella sp. 36 (Prokaryotes > Bacteria > other Gammaproteobacteria > Moritella)
Projected from a reference pathway through KEGG orthologs, so not all of it need apply to this organism.
Only part of this genome's gene assignments is listed here.

[Genes]
  rnc (HWV03_20015): ribonuclease III [K03685; EC 3.1.26.3]
  orn (HWV03_20255): oligoribonuclease [K13288; EC 3.1.-.-]

This pathway is Ribosome biogenesis in eukaryotes - Moritella sp. 36.
KEGG pathway moq03008
Class: Genetic Information Processing > Translation
